Organism: Billgrantia endophytica. Proteins placed by automatic annotation (unreviewed entries).

Member: aconitate hydratase (EC 4.2.1.3); 2-methylcitrate dehydratase (EC 4.2.1.79). Genes: prpD (C1H69_16505, A0A2N7U0G9)
  citrate = D-threo-isocitrate [RHEA:10336]
  (2S,3S)-2-methylcitrate = 2-methyl-cis-aconitate + H2O [RHEA:17725]
Member: aconitate hydratase (EC 4.2.1.3); 2-methylisocitrate dehydratase (EC 4.2.1.99). Genes: acnB (C1H69_22740, A0A2N7TUA6)
  citrate = D-threo-isocitrate [RHEA:10336]
  (2S,3R)-3-hydroxybutane-1,2,3-tricarboxylate = 2-methyl-cis-aconitate + H2O [RHEA:17941]
Member: methylisocitrate lyase (EC 4.1.3.30). Genes: prpB (C1H69_16485, A0A2N7U0F1)
  (2S,3R)-3-hydroxybutane-1,2,3-tricarboxylate = pyruvate + succinate [RHEA:16809]

Pathway: propanoate degradation (organic acid metabolism) in Billgrantia endophytica.
